Viral carcinogenesis - Colobus angolensis palliatus (Angola colobus)
KEGG pathway cang05203
Organism: Colobus angolensis palliatus (Angola colobus) (Eukaryotes > Animals > Mammals > Primates)
Derived from the reference map by orthology, which does not show that the pathway is active here.
Class: Human Diseases > Cancer: overview

There is a strong association between viruses and the development of human malignancies. We now know that at least six human viruses, Epstein-Barr virus (EBV), hepatitis B virus (HBV), hepatitis C virus (HCV), human papilloma virus (HPV), human T-cell lymphotropic virus (HTLV-1) and Kaposi's associated sarcoma virus (KSHV) contribute to 10-15% of the cancers worldwide. Via expression of many potent oncoproteins, these tumor viruses promote an aberrant cell-proliferation via modulating cellular cell-signaling pathways and escape from cellular defense system such as blocking apoptosis. Human tumor virus oncoproteins can also disrupt pathways that are necessary for the maintenance of the integrity of host cellular genome. Viruses that encode such activities can contribute to initiation as well as progression of human cancers.

[Interactions and regulation (reference wiring, genes placed by orthology)]
- MDM2 inhibits TP53.
- CREBBP/EP300 inhibits TP53.
- PSMC1/105520594 [PSMC1]/105520745 [PSMC1] inhibits RB1.

[Genes]
- PKM (105520216): pyruvate kinase PKM [K00873; EC 2.7.1.40]
- 105522194: pyruvate kinase PKM isoform X1 [K00873; EC 2.7.1.40]
- PIK3CD (105507333): phosphatidylinositol 4,5-bisphosphate 3-kinase catalytic subunit delta isoform [K00922; EC 2.7.1.153]
- PIK3CB (105523405): phosphatidylinositol 4,5-bisphosphate 3-kinase catalytic subunit beta isoform [K00922; EC 2.7.1.153]
- PIK3CA (105523708): phosphatidylinositol 4,5-bisphosphate 3-kinase catalytic subunit alpha isoform [K00922; EC 2.7.1.153]
- 105510915: cyclin-dependent kinase 1-like isoform X1 [K02087; EC 2.7.11.22, 2.7.11.23]
- CDK1 (105513264): cyclin-dependent kinase 1 isoform X1 [K02087; EC 2.7.11.22, 2.7.11.23]
- CDK4 (105500487): cyclin-dependent kinase 4 isoform X1 [K02089; EC 2.7.11.22]
- CDK6 (105521035): cyclin-dependent kinase 6 [K02091; EC 2.7.11.22]
- ATP6V0D1 (105504569): V-type proton ATPase subunit d 1 isoform X1 [K02146]
- ATP6V0D2 (105508257): V-type proton ATPase subunit d 2 [K02146]
- BAD (105512212): bcl2-associated agonist of cell death [K02158]
- BAX (105514789): apoptosis regulator BAX isoform X1 [K02159]
- CASP3 (105524344): caspase-3 [K02187; EC 3.4.22.56]
- CDK2 (105500566): cyclin-dependent kinase 2 isoform X1 [K02206; EC 2.7.11.22]
- CHEK1 (105506457): serine/threonine-protein kinase Chk1 isoform X1 [K02216; EC 2.7.11.1]
- POLB (105525124): DNA polymerase beta [K02330; EC 2.7.7.7, 4.2.99.-]
- NFKB1 (105512675): nuclear factor NF-kappa-B p105 subunit [K02580]
- PIK3R2 (105500411): phosphatidylinositol 3-kinase regulatory subunit beta [K02649]
- PIK3R3 (105515019): phosphatidylinositol 3-kinase regulatory subunit gamma isoform X1 [K02649]
- PIK3R1 (105524169): phosphatidylinositol 3-kinase regulatory subunit alpha isoform X1 [K02649]
- HRAS (105503192): GTPase HRas isoform X1 [K02833]
- PSMC1 (105517297): 26S protease regulatory subunit 4 [K03062]
- 105520594: 26S protease regulatory subunit 4-like [K03062]
- 105520745: 26S protease regulatory subunit 4 [K03062]
- TBP (105506676): transcription initiation factor TFIID TATA-box-binding protein [K03120]
- TBPL2 (105526002): transcription initiation factor TFIID TATA-box-binding protein [K03120]
- TBPL1 (105526196): transcription initiation factor TFIID TATA-box-binding protein [K03120]
- GTF2A1L (105507389): transcription initiation factor TFIIA large subunit [K03122]
- GTF2A1 (105517093): transcription initiation factor TFIIA large subunit [K03122]
- GTF2A2 (105510604): transcription initiation factor TFIIA small subunit [K03123]
- GTF2B (105521761): transcription initiation factor TFIIB [K03124]
- GTF2E1 (105510747): transcription initiation factor TFIIE subunit alpha [K03136]
- GTF2E2 (105513627): transcription initiation factor TFIIE subunit beta [K03137]
- GTF2H1 (105508583): transcription initiation factor TFIIH subunit 1 [K03141]
- 105524160: transcription initiation factor TFIIH subunit 2 [K03142]
- 105508545: transcription initiation factor TFIIH subunit 3 [K03143]
- GTF2H3 (105516382): transcription initiation factor TFIIH subunit 3 [K03143]
- GTF2H4 (105513945): transcription initiation factor TFIIH subunit 4 [K03144]
- LTBR (105518634): tumor necrosis factor receptor superfamily member 3 isoform X1 [K03159]
- TRADD (105504584): tumor necrosis factor receptor type 1-associated DEATH domain protein [K03171]
- TRAF1 (105501437): TNF receptor-associated factor 1 [K03172]
- TRAF2 (105522700): TNF receptor-associated factor 2 isoform X1 [K03173; EC 2.3.2.27]
- TRAF3 (105518439): TNF receptor-associated factor 3 isoform X1 [K03174]
- CDC20 (105514253): cell division cycle protein 20 homolog [K03363]
- SKP2 (105513491): S-phase kinase-associated protein 2 isoform X1 [K03875]
- C3 (105512957): complement C3 [K03990]
- CCR3 (105519337): C-C chemokine receptor type 3 isoform X1 [K04178]
- CCR4 (105525787): C-C chemokine receptor type 4 [K04179]
- CCR5 (105509776): C-C chemokine receptor type 5 [K04180]
- CCR8 (105519801): C-C chemokine receptor type 8 [K04183]
- PRKACG (105516624): cAMP-dependent protein kinase catalytic subunit gamma [K04345; EC 2.7.11.11]
- PRKACA (105519745): cAMP-dependent protein kinase catalytic subunit alpha isoform X1 [K04345; EC 2.7.11.11]
- PRKACB (105521806): cAMP-dependent protein kinase catalytic subunit beta isoform X1 [K04345; EC 2.7.11.11]
- GRB2 (105513930): growth factor receptor-bound protein 2 [K04364]
- MAPK3 (105505634): mitogen-activated protein kinase 3 isoform X1 [K04371; EC 2.7.11.24]
- MAPK1 (105515489): mitogen-activated protein kinase 1 [K04371; EC 2.7.11.24]
- ATF4 (105527761): cyclic AMP-dependent transcription factor ATF-4 isoform X1 [K04374]
- SRF (105524920): serum response factor [K04378]
- RAC1 (105506322): ras-related C3 botulinum toxin substrate 1 [K04392]
- 105514391: ras-related C3 botulinum toxin substrate 1-like [K04392]
- CDC42 (105505977): cell division control protein 42 homolog isoform X1 [K04393]
- CASP8 (105517408): caspase-8 isoform X1 [K04398; EC 3.4.22.61]
- MAPKAPK2 (105509458): MAP kinase-activated protein kinase 2 [K04443; EC 2.7.11.1]
- JUN (105511418): transcription factor AP-1 [K04448]
- ATF2 (105513158): cyclic AMP-dependent transcription factor ATF-2 isoform X1 [K04450]
- TP53 (105523626): cellular tumor antigen p53 isoform X1 [K04451]
- NFKB2 (105507106): nuclear factor NF-kappa-B p100 subunit isoform X1 [K04469]
- CREBBP (105517600): CREB-binding protein [K04498; EC 2.3.1.48]
- EP300 (105527738): LOW QUALITY PROTEIN: histone acetyltransferase p300 [K04498; EC 2.3.1.48]
- CCND1 (105512055): G1/S-specific cyclin-D1 isoform X1 [K04503]
- RHOC (105505346): rho-related GTP-binding protein RhoC isoform X1 [K04513]
- RHOA (105509706): transforming protein RhoA isoform X1 [K04513]
- RBL1 (105502609): retinoblastoma-like protein 1 [K04681]
- CDKN2B (105503429): cyclin-dependent kinase 4 inhibitor B isoform X1 [K04685]
- STAT3 (105503009): signal transducer and activator of transcription 3 [K04692]
- IRF9 (105503733): interferon regulatory factor 9 isoform X1 [K04693]
- NFKBIA (105500419): NF-kappa-B inhibitor alpha [K04734]
- RELA (105512156): transcription factor p65 [K04735]
- IL6ST (105512469): interleukin-6 receptor subunit beta [K05060]
- IRF3 (105514764): interferon regulatory factor 3 isoform X1 [K05411]
- ACTN1 (105517232): alpha-actinin-1 isoform X1 [K05699]
- ACTN4 (105519133): alpha-actinin-4 isoform X1 [K05699]
- SRC (105502517): proto-oncogene tyrosine-protein kinase Src [K05704; EC 2.7.10.2]
- PXN (105516369): paxillin isoform X1 [K05760]
- GSN (105501433): gelsolin [K05768]
- SCIN (105512827): gelsolin [K05768]
- LYN (105508677): tyrosine-protein kinase Lyn isoform X1 [K05854; EC 2.7.10.2]
- SYK (105516007): tyrosine-protein kinase SYK isoform X1 [K05855; EC 2.7.10.2]
- CREB1 (105517357): cyclic AMP-responsive element-binding protein 1 isoform X1 [K05870]
- RBPJL (105502445): recombining binding protein suppressor of hairless-like protein isoform X1 [K06053]
- RBPJ (105507218): recombining binding protein suppressor of hairless isoform X1 [K06053]
- KAT2A (105503015): histone acetyltransferase KAT2A [K06062; EC 2.3.1.48]
- KAT2B (105505811): histone acetyltransferase KAT2B [K06062; EC 2.3.1.48]
- SNW1 (105517104): SNW domain-containing protein 1 isoform X1 [K06063]
- HDAC2 (105506760): histone deacetylase 2 isoform X1 [K06067; EC 3.5.1.98]
- HDAC1 (105521274): histone deacetylase 1 [K06067; EC 3.5.1.98]
- RB1 (105510064): retinoblastoma-associated protein [K06618]
- 105503427: cyclin-dependent kinase inhibitor 2A [K06621]
- CDKN1B (105520264): cyclin-dependent kinase inhibitor 1B isoform X1 [K06624]
- CDKN1A (105514162): cyclin-dependent kinase inhibitor 1 isoform X1 [K06625]
- CCNE2 (105508203): G1/S-specific cyclin-E2 isoform X1 [K06626]
- CCNE1 (105516826): G1/S-specific cyclin-E1 isoform X1 [K06626]
- CCNA1 (105512542): cyclin-A1 isoform X1 [K06627]
- CCNA2 (105516411): cyclin-A2 [K06627]
- YWHAE (105521605): 14-3-3 protein epsilon isoform X1 [K06630]
- MDM2 (105502659): E3 ubiquitin-protein ligase Mdm2 isoform X1 [K06643; EC 2.3.2.27]
- MAD1L1 (105522432): mitotic spindle assembly checkpoint protein MAD1 [K06679]
- 105513804: HLA class I histocompatibility antigen, B-14 alpha chain-like [K06751]
- 105513823: mamu class I histocompatibility antigen, alpha chain F-like isoform X1 [K06751]
- 105513934: class I histocompatibility antigen, Gogo-B*0101 alpha chain-like isoform X1 [K06751]
- 105513935: HLA class I histocompatibility antigen, B-14 alpha chain-like [K06751]
- 105513936: LOW QUALITY PROTEIN: HLA class I histocompatibility antigen, B-15 alpha chain-like [K06751]
- 105513982: LOW QUALITY PROTEIN: patr class I histocompatibility antigen, alpha chain E-like [K06751]
- 105513984: LOW QUALITY PROTEIN: patr class I histocompatibility antigen, alpha chain E [K06751]
- 105513986: HLA class I histocompatibility antigen, B-67 alpha chain-like [K06751]
- 105513995: LOW QUALITY PROTEIN: histocompatibility antigen-related [K06751]
- IKBKG (105527033): NF-kappa-B essential modulator [K07210]
- KRAS (105515217): GTPase KRas isoform X1 [K07827]
- 105504520: GTPase NRas [K07828]
- NRAS (105505387): GTPase NRas [K07828]
- RASA2 (105523397): ras GTPase-activating protein 2 [K08053]
- HPN (105515772): serine protease hepsin [K08665; EC 3.4.21.106]
- CREB5 (105509398): cyclic AMP-responsive element-binding protein 5 isoform X1 [K09047]
- CREB3L4 (105501991): cyclic AMP-responsive element-binding protein 3-like protein 4 isoform X1 [K09048]
- CREB3L2 (105511389): cyclic AMP-responsive element-binding protein 3-like protein 2 [K09048]
- CREB3L3 (105512935): cyclic AMP-responsive element-binding protein 3-like protein 3 [K09048]
- CREB3 (105517772): cyclic AMP-responsive element-binding protein 3 [K09048]
- CREB3L1 (105527110): cyclic AMP-responsive element-binding protein 3-like protein 1 [K09048]
- ATF6B (105513814): cyclic AMP-dependent transcription factor ATF-6 beta [K09049]
- REL (105511640): c-Rel proto-oncogene protein [K09254]
- IRF7 (105503197): interferon regulatory factor 7 isoform X1 [K09447]
- DNAJA3 (105525631): DnaJ homolog subfamily A member 3 [K09504]
- TRAF5 (105509216): TNF receptor-associated factor 5 isoform X1 [K09849]
- PMAIP1 (105517066): phorbol-12-myristate-13-acetate-induced protein 1 [K10131]
- CCND2 (105503930): G1/S-specific cyclin-D2 [K10151]
- CCND3 (105513014): G1/S-specific cyclin-D3 isoform X1 [K10152]
- UBE3A (105512414): ubiquitin-protein ligase E3A isoform X1 [K10587; EC 2.3.2.26]
- DDB1 (105512302): DNA damage-binding protein 1 [K10610]
- UBR4 (105506056): E3 ubiquitin-protein ligase UBR4 [K10691; EC 2.3.2.27]
- JAK1 (105510845): tyrosine-protein kinase JAK1 [K11217; EC 2.7.10.2]
- JAK3 (105500328): tyrosine-protein kinase JAK3 [K11218; EC 2.7.10.2]
- STAT5A (105503010): signal transducer and activator of transcription 5A [K11223]
- 105503146: signal transducer and activator of transcription 5B [K11224]
- 105513881: histone H2B type 1-N [K11252]
- 105513884: histone H2B type 1-M [K11252]
- 105513906: histone H2B type 1-K [K11252]
- 105519951: histone H2B type 1-J [K11252]
- 105526276: histone H2B type 2-F isoform X1 [K11252]
- 105526726: histone H2B type 1-A [K11252]
- 105526746: histone H2B type 1-M-like [K11252]
- 105526747: histone H2B type 1 [K11252]
- 105526752: histone H4 [K11254]
- HDAC3 (105510108): histone deacetylase 3 [K11404; EC 3.5.1.98]
- HDAC8 (105523864): histone deacetylase 8 isoform X1 [K11405; EC 3.5.1.98]
- HDAC4 (105502899): histone deacetylase 4 [K11406; EC 3.5.1.98]
- HDAC5 (105510360): histone deacetylase 5 isoform X1 [K11406; EC 3.5.1.98]
- HDAC6 (105515009): histone deacetylase 6 isoform X1 [K11407; EC 3.5.1.98]
- HDAC7 (105507673): histone deacetylase 7 [K11408; EC 3.5.1.98]
- HDAC9 (105513307): histone deacetylase 9 isoform X1 [K11409; EC 3.5.1.98]
- HDAC11 (105517896): histone deacetylase 11 isoform X1 [K11418; EC 3.5.1.98]
- DDX3X (105512081): ATP-dependent RNA helicase DDX3X isoform X1 [K11594; EC 5.6.2.7]
- CHD4 (105518778): chromodomain-helicase-DNA-binding protein 4 [K11643; EC 5.6.2.-]
- USP7 (105525661): ubiquitin carboxyl-terminal hydrolase 7 [K11838; EC 3.4.19.12]
- DLG1 (105525518): disks large protein 1 [K12076]
- EGR2 (105513254): early growth response protein 2 [K12496]
- EGR3 (105510190): early growth response protein 3 [K12497]
- HNRNPK (105520331): heterogeneous nuclear ribonucleoprotein K [K12886]
- BAK1 (105514219): bcl-2 homologous antagonist/killer isoform X1 [K14021]
- VDAC3 (105525120): voltage-dependent anion-selective channel protein 3 isoform X1 [K15041]
- VAC14 (105526191): vacuole morphology and inheritance protein 14 [K15305]
- RANBP1 (105524052): Ran-binding protein 1 [K15306]
- SP100 (105518873): nuclear autoantigen Sp-100 [K15413]
- SND1 (105509990): staphylococcal nuclease domain-containing protein 1 [K15979]
- SCRIB (105508989): protein scribble [K16175]
- EIF2AK2 (105507534): interferon-induced, double-stranded RNA-activated protein kinase [K16195; EC 2.7.11.1]
- YWHAB (105502458): 14-3-3 protein beta/alpha [K16197]
- YWHAZ (105504209): 14-3-3 protein zeta/delta isoform X1 [K16197]
- YWHAQ (105525333): 14-3-3 protein theta isoform X1 [K16197]
- YWHAG (105503266): 14-3-3 protein gamma [K16198]
- YWHAH (105509185): 14-3-3 protein eta isoform X1 [K16198]
- RBL2 (105514935): retinoblastoma-like protein 2 isoform X1 [K16332]
- HDAC10 (105511986): histone deacetylase 10 isoform X1 [K18671; EC 3.5.1.98]
